Protein modification > phosphorylation > CMGC protein kinase superfamily > protein kinase (CLK/LAMMER)
Secale cereale, MapMan bin assignment (PLAZA 5.0)

Identifier: 18.4.3.2
Parent bin: Protein modification > phosphorylation > CMGC protein kinase superfamily

Genes assigned to this bin (5):
GWHGASIY032325, GWHGASIY028048, GWHGASIY040481, GWHGASIY032033, GWHGASIY028490
